Organism: Setaria viridis
Source: MapMan bin assignment (PLAZA 5.0)

QE/qZ-type (9):
LOC117863401, LOC117860265, LOC117863445, LOC117840166, cemA, Sevir.7G124900, LOC117861328, LOC117861327, LOC117859110

QH-type antenna (3):
LOC117837476, LOC117837862, LOC117864126

MapMan bin: Photosynthesis > photophosphorylation > photosystem II > photosynthetic acclimation > non-photochemical quenching (NPQ)
Identifier: 1.1.1.5.3
Parent bin: Photosynthesis > photophosphorylation > photosystem II > photosynthetic acclimation
Child terms with annotated genes: Photosynthesis > photophosphorylation > photosystem II > photosynthetic acclimation > non-photochemical quenching (NPQ) > qE/qZ-type quenching (9); Photosynthesis > photophosphorylation > photosystem II > photosynthetic acclimation > non-photochemical quenching (NPQ) > qH-type antenna quenching (3)
